# Oxidative phosphorylation - Lysobacter yananisis
KEGG pathway lya00190
Organism: Lysobacter yananisis (Prokaryotes > Bacteria > other Gammaproteobacteria > Lysobacter)
The steps and any description are KEGG's general ones. This genome's genes are matched to them by orthology.
Class: Metabolism > Energy metabolism

[Reactions]
Succinate + Quinone => Fumarate + Hydroquinone. Quinone + Succinate <=> Hydroquinone + Fumarate (R02164, EC 1.3.5.1). Catalysed by succinate dehydrogenase flavoprotein subunit: sdhA (RDV84_17250); succinate dehydrogenase iron-sulfur subunit: RDV84_17255; succinate dehydrogenase cytochrome b subunit: sdhC (RDV84_17240); succinate dehydrogenase membrane anchor subunit: sdhD (RDV84_17245).
Ubiquinone + NADH + H+ => Ubiquinol + NAD+. Ubiquinone + NADH + H+ + 4 H+ <=> Ubiquinol + NAD+ + 4 H+ (R11945, EC 7.1.1.2). Catalysed by NADH-quinone oxidoreductase subunit A: RDV84_21395; NADH-quinone oxidoreductase subunit B: RDV84_21390; NADH-quinone oxidoreductase subunit C: RDV84_21385; NADH-quinone oxidoreductase subunit D: RDV84_21380; NADH-quinone oxidoreductase subunit E: nuoE (RDV84_21375); NADH-quinone oxidoreductase subunit F: nuoF (RDV84_21370); NADH-quinone oxidoreductase subunit G: nuoG (RDV84_21365); NADH-quinone oxidoreductase subunit H: nuoH (RDV84_21360); NADH-quinone oxidoreductase subunit I: nuoI (RDV84_21355); NADH-quinone oxidoreductase subunit J: RDV84_21350; NADH-quinone oxidoreductase subunit K: nuoK (RDV84_21345); NADH-quinone oxidoreductase subunit L: nuoL (RDV84_21340); NADH-quinone oxidoreductase subunit M: RDV84_21335; NADH-quinone oxidoreductase subunit N: nuoN (RDV84_21330).

[Other genes on the map]
RDV84_08950: NAD(P)/FAD-dependent oxidoreductase [K03885; EC 1.6.5.9]
petA (RDV84_14740): ubiquinol-cytochrome c reductase iron-sulfur subunit [K00411; EC 7.1.1.8]
RDV84_14745: cytochrome bc complex cytochrome b subunit [K00412]
RDV84_14750: cytochrome c1 [K00413]
RDV84_05135: heme o synthase [K02257; EC 2.5.1.141]
cyoD (RDV84_20435): cytochrome o ubiquinol oxidase subunit IV [K02300]
RDV84_05160: cytochrome c oxidase subunit 3 [K02276; EC 7.1.1.9]
ctaD (RDV84_05175): cytochrome c oxidase subunit I [K02274; EC 7.1.1.9]
coxB (RDV84_05180): cytochrome c oxidase subunit II [K02275; EC 7.1.1.9]
RDV84_05165: cytochrome c oxidase assembly protein [K02258]
RDV84_05140: COX15/CtaA family protein [K02259; EC 1.17.99.9]
cyoC (RDV84_20430): cytochrome o ubiquinol oxidase subunit III [K02299]
cyoB (RDV84_20425): cytochrome o ubiquinol oxidase subunit I [K02298; EC 7.1.1.3]
cyoA (RDV84_20420): ubiquinol oxidase subunit II [K02297; EC 7.1.1.3]
RDV84_03275: cytochrome ubiquinol oxidase subunit I [K00425; EC 7.1.1.7]
RDV84_08685: cytochrome ubiquinol oxidase subunit I [K00425; EC 7.1.1.7]
cydB (RDV84_03270): cytochrome d ubiquinol oxidase subunit II [K00426; EC 7.1.1.7]
cydB (RDV84_08690): cytochrome d ubiquinol oxidase subunit II [K00426; EC 7.1.1.7]
cydX (RDV84_03265): cytochrome bd-I oxidase subunit CydX [K00424; EC 7.1.1.7]
RDV84_12725: c-type cytochrome [K08738]
atpA (RDV84_03060): F0F1 ATP synthase subunit alpha [K02111; EC 7.1.2.2, 7.2.2.1]
atpD (RDV84_03050): F0F1 ATP synthase subunit beta [K02112; EC 7.1.2.2, 7.2.2.1]
atpG (RDV84_03055): F0F1 ATP synthase subunit gamma [K02115]
RDV84_03065: F0F1 ATP synthase subunit delta [K02113]
RDV84_03045: F0F1 ATP synthase subunit epsilon [K02114]
atpB (RDV84_03080): F0F1 ATP synthase subunit A [K02108]
RDV84_03070: F0F1 ATP synthase subunit B [K02109]
atpE (RDV84_03075): F0F1 ATP synthase subunit C [K02110]
ppa (RDV84_02340): inorganic diphosphatase [K01507; EC 3.6.1.1]
ppk1 (RDV84_24025): polyphosphate kinase 1 [K00937; EC 2.7.4.1]
ppk2 (RDV84_13810): polyphosphate kinase 2 [K22468; EC 2.7.4.34]

[Modules complete in this genome]
Cytochrome bd ubiquinol oxidase (M00153)
NADH:quinone oxidoreductase, prokaryotes (M00144)
Succinate dehydrogenase, prokaryotes (M00149)
Cytochrome bc1 complex respiratory unit (M00151)
Cytochrome c oxidase, prokaryotes (M00155)
Cytochrome o ubiquinol oxidase (M00417)
F-type ATPase, prokaryotes and chloroplasts (M00157)
